Mycolic acid biosynthesis in Mycobacterium gordonae

Class: Lipid metabolism. Proteins placed by automatic annotation (unreviewed entries).

Member: enoyl-[acyl-carrier-protein] reductase (NADH) (EC 1.3.1.9). Genes: AWC08_24565 (A0A1A6BG80)
  a 2,3-saturated acyl-CoA + NAD(+) = a (2E)-enoyl-CoA + NADH + H(+) [RHEA:18177]
  a 2,3-saturated acyl-[ACP] + NAD(+) = a (2E)-enoyl-[ACP] + NADH + H(+) [RHEA:10240]
Other members. Genes: AWC08_05490 (A0A1A6BBE6), AWC08_05485 (A0A1A6BBM9), AWC08_30135 (A0A1A6BDG2)
